Base excision repair - Shewanella frigidimarina
KEGG pathway sfr03410
Organism: Shewanella frigidimarina (Prokaryotes > Bacteria > other Gammaproteobacteria > Shewanella)
The steps and any description are KEGG's general ones. This genome's genes are matched to them by orthology.
Class: Genetic Information Processing > Replication and repair

[Genes]
- Sfri_2178: DNA-(apurinic or apyrimidinic site) lyase / endonuclease III [K10773; EC 3.2.2.-, 4.2.99.18]
- Sfri_3091: Uracil-DNA glycosylase [K03648; EC 3.2.2.27]
- Sfri_2873: A/G-specific DNA-adenine glycosylase [K03575; EC 3.2.2.31]
- Sfri_3924: Formamidopyrimidine-DNA glycosylase / DNA-(apurinic or apyrimidinic site) lyase [K10563; EC 3.2.2.23, 4.2.99.18]
- Sfri_2712: Transcriptional regulator Ada / DNA-O6-methylguanine--protein-cysteine S-methyltransferase / DNA-3-methyladenine glycosylase II [K13529; EC 3.2.2.21]
- Sfri_0008: DNA-3-methyladenine glycosylase I [K01246; EC 3.2.2.20]
- Sfri_1420: Exodeoxyribonuclease III [K01142; EC 3.1.11.2]
- Sfri_3943: DNA polymerase I [K02335; EC 2.7.7.7]
- Sfri_0665: single-stranded-DNA-specific exonuclease RecJ [K07462; EC 3.1.-.-]
- Sfri_2461: DNA ligase, NAD-dependent [K01972; EC 6.5.1.2]
